A KEGG organism pathway
Organism: Dorea longicatena (Prokaryotes > Bacteria > Clostridia > Dorea)
Projected from a reference pathway through KEGG orthologs, so not all of it need apply to this organism.

[Genes]
- eno (K5I24_14210): phosphopyruvate hydratase [K01689; EC 4.2.1.11]
- K5I24_01005: polyribonucleotide nucleotidyltransferase [K00962; EC 2.7.7.8]
- rnr (K5I24_15675): ribonuclease R [K12573; EC 3.1.13.1]
- recQ (K5I24_13840): DNA helicase RecQ [K03654; EC 5.6.2.4]
- rho (K5I24_16210): transcription termination factor Rho [K03628]
- rny (K5I24_00820): ribonuclease Y [K18682; EC 3.1.-.-]
- K5I24_03640: ribonuclease J [K12574; EC 3.1.-.-]
- pfkA (K5I24_08695): 6-phosphofructokinase [K00850; EC 2.7.1.11]
- dnaK (K5I24_03130): molecular chaperone DnaK [K04043]
- groL (K5I24_03575): chaperonin GroEL [K04077; EC 5.6.1.7]
- ppk1 (K5I24_00475): polyphosphate kinase 1 [K00937; EC 2.7.4.1]
- ppk1 (K5I24_01690): polyphosphate kinase 1 [K00937; EC 2.7.4.1]

This pathway is RNA degradation - Dorea longicatena.
KEGG pathway dlo03018
Class: Genetic Information Processing > Folding, sorting and degradation
